N-acetylmuramate degradation in Fibrisoma montanum

Class: Amino-sugar metabolism. Proteins placed by automatic annotation (unreviewed entries).

Member: N-acetylmuramic acid 6-phosphate etherase (EC 4.2.1.126). Genes: murQ (DYU11_14050, A0A418M7P4)
  N-acetyl-D-muramate 6-phosphate + H2O = N-acetyl-D-glucosamine 6-phosphate + (R)-lactate [RHEA:26410]
